Vibrio_splendidus_S52_bc47__testmultiplegenomes_RAST_fbamodel_SEED_model (TheMEMOLab/SalmonMicrobialGenomeAtlas_SMGA): Reactions with no subsystem (part 1 of 3)
Organism: Vibrio splendidus
317 reactions and 257 genes.

1. succinate dehyrdogenase
   FADH2 + Ubiquinone-8 => FAD + H+ + Ubiquinol-8  (cytosol_0)
   Genes: Vibrio_splendidus_S52_bc47__testmultiplegenomes.RAST.CDS.1900 or Vibrio_splendidus_S52_bc47__testmultiplegenomes.RAST.CDS.1901

2. lactate oxidation, EC 1.1.2.3
   L-Lactate + Ubiquinone-8 => Pyruvate + Ubiquinol-8  (cytosol_0)
   Genes: Vibrio_splendidus_S52_bc47__testmultiplegenomes.RAST.CDS.4167

3. UTP pyruvate 2 O phosphotransferase, EC 2.7.1.40
   Pyruvate + UTP => UDP + Phosphoenolpyruvate + H+  (cytosol_0)
   Genes: Vibrio_splendidus_S52_bc47__testmultiplegenomes.RAST.CDS.647 or Vibrio_splendidus_S52_bc47__testmultiplegenomes.RAST.CDS.2070

4. CTP pyruvate 2 O phosphotransferase, EC 2.7.1.40
   Pyruvate + CTP => Phosphoenolpyruvate + H+ + CDP  (cytosol_0)
   Genes: Vibrio_splendidus_S52_bc47__testmultiplegenomes.RAST.CDS.2070 or Vibrio_splendidus_S52_bc47__testmultiplegenomes.RAST.CDS.647

5. ribonucleoside-diphosphate reductase (CDP) (glutaredoxin)
   CDP + glutaredoxin (reduced) <=> H2O + dCDP + glutaredoxin (oxidized)  (cytosol_0)
   Genes: Vibrio_splendidus_S52_bc47__testmultiplegenomes.RAST.CDS.2976 or Vibrio_splendidus_S52_bc47__testmultiplegenomes.RAST.CDS.3949

6. ribonucleoside-diphosphate reductase (ADP) (glutaredoxin)
   ADP + glutaredoxin (reduced) <=> H2O + dADP + glutaredoxin (oxidized)  (cytosol_0)
   Genes: Vibrio_splendidus_S52_bc47__testmultiplegenomes.RAST.CDS.3949 or Vibrio_splendidus_S52_bc47__testmultiplegenomes.RAST.CDS.2976

7. guanylate kinase (GMP:dATP)
   H+ + dATP + GMP <=> GDP + dADP  (cytosol_0)
   Genes: Vibrio_splendidus_S52_bc47__testmultiplegenomes.RAST.CDS.927

8. ribonucleoside-diphosphate reductase (UDP) (glutaredoxin)
   UDP + glutaredoxin (reduced) <=> H2O + dUDP + glutaredoxin (oxidized)  (cytosol_0)
   Genes: Vibrio_splendidus_S52_bc47__testmultiplegenomes.RAST.CDS.3949 or Vibrio_splendidus_S52_bc47__testmultiplegenomes.RAST.CDS.2976

9. phosphoadenylyl-sulfate reductase (glutaredoxin), EC 1.8.4.8
   3-phosphoadenylylsulfate + glutaredoxin (reduced) <=> Adenosine 3-5-bisphosphate + H+ + Sulfite + glutaredoxin (oxidized)  (cytosol_0)
   Genes: Vibrio_splendidus_S52_bc47__testmultiplegenomes.RAST.CDS.3949 or Vibrio_splendidus_S52_bc47__testmultiplegenomes.RAST.CDS.2976

10. Adenosine 3 5 bisphosphate 3 phosphohydrolase, EC 3.1.3.7
   H2O + Adenosine 3-5-bisphosphate => Phosphate + AMP  (cytosol_0)
   Genes: Vibrio_splendidus_S52_bc47__testmultiplegenomes.RAST.CDS.941

11. 3-Hydroxy-2-methylpropanoate:NAD+ oxidoreductase, EC 1.1.1.31
   NAD + 3-Hydroxyisobutyrate <=> NADH + H+ + 3-Oxo-2-methylpropanoate  (cytosol_0)
   Genes: Vibrio_splendidus_S52_bc47__testmultiplegenomes.RAST.CDS.193 or Vibrio_splendidus_S52_bc47__testmultiplegenomes.RAST.CDS.1031

12. Dihydrolipoamide:NAD+ oxidoreductase, EC 1.8.1.4
   NAD + Dihydrolipoamide <=> NADH + H+ + Lipoamide  (cytosol_0)
   Genes: Vibrio_splendidus_S52_bc47__testmultiplegenomes.RAST.CDS.1293 or Vibrio_splendidus_S52_bc47__testmultiplegenomes.RAST.CDS.1580

13. protein dithiol NADP plus oxidoreductase, EC 1.8.1.8
   NADP + Protein dithiol <=> NADPH + H+ + Protein disulfide  (cytosol_0)
   Genes: Vibrio_splendidus_S52_bc47__testmultiplegenomes.RAST.CDS.1244

14. Ferredoxin:NADP+ oxidoreductase, EC 1.18.1.2
   NADP + H+ + Reducedferredoxin => NADPH + Oxidizedferredoxin  (cytosol_0)
   Genes: Vibrio_splendidus_S52_bc47__testmultiplegenomes.RAST.CDS.4500

15. hydrogen ferredoxin oxidoreductase, EC 1.12.7.2, 1.12.99.-
   2 H+ + 2 Reducedferredoxin <=> 2 Oxidizedferredoxin + H2  (cytosol_0)
   Genes: Vibrio_splendidus_S52_bc47__testmultiplegenomes.RAST.CDS.1102 or Vibrio_splendidus_S52_bc47__testmultiplegenomes.RAST.CDS.724 or Vibrio_splendidus_S52_bc47__testmultiplegenomes.RAST.CDS.4340 or Vibrio_splendidus_S52_bc47__testmultiplegenomes.RAST.CDS.568 or Vibrio_splendidus_S52_bc47__testmultiplegenomes.RAST.CDS.569 or Vibrio_splendidus_S52_bc47__testmultiplegenomes.RAST.CDS.2615

16. FACOAL160(ISO), EC 6.2.1.3
   ATP + CoA + fa6 => PPi + AMP + fa6coa  (cytosol_0)
   Genes: Vibrio_splendidus_S52_bc47__testmultiplegenomes.RAST.CDS.3514 or Vibrio_splendidus_S52_bc47__testmultiplegenomes.RAST.CDS.653 or Vibrio_splendidus_S52_bc47__testmultiplegenomes.RAST.CDS.1926 or Vibrio_splendidus_S52_bc47__testmultiplegenomes.RAST.CDS.1672

17. isohexadecanoyl-glycerol-3-phosphate O-acyltransferase, EC 2.3.1.15
   Glycerol-3-phosphate + fa6coa => CoA + 1-isohexadecanoyl-sn-glycerol 3-phosphate  (cytosol_0)
   Genes: Vibrio_splendidus_S52_bc47__testmultiplegenomes.RAST.CDS.1186

18. Acyl carrier protein acetyltransferase
   CoA + Myristoyl-ACP <=> Myristoyl-CoA + ACP  (cytosol_0)
   Genes: Vibrio_splendidus_S52_bc47__testmultiplegenomes.RAST.CDS.2055

19. myristoyl CoA hydrolase, EC 3.1.2.2
   H2O + Myristoyl-CoA => CoA + H+ + Myristic acid  (cytosol_0)
   Genes: Vibrio_splendidus_S52_bc47__testmultiplegenomes.RAST.CDS.134

20. Lysophospholipase L2 (2-acylglycerophosphoethanolamine, n-C14:0), EC 3.1.1.5
   H2O + 2-Acyl-sn-glycero-3-phosphoethanolamine tetradecanoyl <=> H+ + Glycerophosphoethanolamine + Myristic acid  (cytosol_0)
   Genes: Vibrio_splendidus_S52_bc47__testmultiplegenomes.RAST.CDS.4691 or Vibrio_splendidus_S52_bc47__testmultiplegenomes.RAST.CDS.1162

21. Lysophospholipase L1 (2-acylglycerophosphoethanolamine, n-C16:1) (periplasm), EC 3.1.1.5
   H2O + 1-Acyl-sn-glycero-3-phosphoethanolamine hexadec-9-enoyl <=> H+ + Glycerophosphoethanolamine + hexadecenoate  (cytosol_0)
   Genes: Vibrio_splendidus_S52_bc47__testmultiplegenomes.RAST.CDS.4691 or Vibrio_splendidus_S52_bc47__testmultiplegenomes.RAST.CDS.1162

22. Lysophospholipase L2 (2-acylglycerophosphoethanolamine, n-C12:0), EC 3.1.1.5
   H2O + 2-Acyl-sn-glycero-3-phosphoethanolamine dodecanoyl <=> H+ + Glycerophosphoethanolamine + ddca  (cytosol_0)
   Genes: Vibrio_splendidus_S52_bc47__testmultiplegenomes.RAST.CDS.4691 or Vibrio_splendidus_S52_bc47__testmultiplegenomes.RAST.CDS.1162

23. Lysophospholipase L2 (2-acylglycerophosphoethanolamine, n-C16:0), EC 3.1.1.5
   H2O + 2-Acyl-sn-glycero-3-phosphoethanolamine (n-C16:0) <=> H+ + Palmitate + Glycerophosphoethanolamine  (cytosol_0)
   Genes: Vibrio_splendidus_S52_bc47__testmultiplegenomes.RAST.CDS.4691 or Vibrio_splendidus_S52_bc47__testmultiplegenomes.RAST.CDS.1162

24. Lysophospholipase L1 (2-acylglycerophosphotidate, n-C16:0) (periplasm), EC 3.1.1.5
   H2O + 1-hexadecanoyl-sn-glycerol 3-phosphate <=> 2 H+ + Glycerol-3-phosphate + Palmitate  (cytosol_0)
   Genes: Vibrio_splendidus_S52_bc47__testmultiplegenomes.RAST.CDS.4691 or Vibrio_splendidus_S52_bc47__testmultiplegenomes.RAST.CDS.1162

25. glycerol-3-phosphate dehydrogenase (menaquinone-8), EC 1.1.99.5
   Glycerol-3-phosphate + Menaquinone 8 => Glycerone-phosphate + Menaquinol 8  (cytosol_0)
   Genes: Vibrio_splendidus_S52_bc47__testmultiplegenomes.RAST.CDS.4447

26. Glycerone phosphate phosphohydrolase (alkaline optimum), EC 3.1.3.1, 3.1.3.2
   H2O + Glycerone-phosphate => Phosphate + Glycerone  (cytosol_0)
   Genes: Vibrio_splendidus_S52_bc47__testmultiplegenomes.RAST.CDS.3335 or Vibrio_splendidus_S52_bc47__testmultiplegenomes.RAST.CDS.3989 or Vibrio_splendidus_S52_bc47__testmultiplegenomes.RAST.CDS.1965

27. fumarate reductase, EC 1.3.99.1
   Fumarate + Menaquinol 8 <=> Succinate + Menaquinone 8  (cytosol_0)
   Genes: Vibrio_splendidus_S52_bc47__testmultiplegenomes.RAST.CDS.776 and Vibrio_splendidus_S52_bc47__testmultiplegenomes.RAST.CDS.1901 and Vibrio_splendidus_S52_bc47__testmultiplegenomes.RAST.CDS.1900 and Vibrio_splendidus_S52_bc47__testmultiplegenomes.RAST.CDS.775

28. fumarate reductase, EC 1.3.99.1
   Fumarate + 2-Demethylmenaquinol 8 <=> Succinate + 2-Demethylmenaquinone 8  (cytosol_0)
   Genes: Vibrio_splendidus_S52_bc47__testmultiplegenomes.RAST.CDS.775 and Vibrio_splendidus_S52_bc47__testmultiplegenomes.RAST.CDS.1900 and Vibrio_splendidus_S52_bc47__testmultiplegenomes.RAST.CDS.1901 and Vibrio_splendidus_S52_bc47__testmultiplegenomes.RAST.CDS.776

29. protoporphyrinogen oxidase (anaerobic), EC 1.3.3.4
   3 Fumarate + ProtoporphyrinogenIX <=> 3 Succinate + Protoporphyrin  (cytosol_0)
   Genes: Vibrio_splendidus_S52_bc47__testmultiplegenomes.RAST.CDS.1028

30. O-Succinyl-L-homoserine succinate-lyase (adding cysteine), EC 2.5.1.48
   Succinate + H+ + Cystathionine <=> L-Cysteine + O-Succinyl-L-homoserine  (cytosol_0)
   Genes: Vibrio_splendidus_S52_bc47__testmultiplegenomes.RAST.CDS.1281

31. Gly-Cys aminopeptidase, EC 3.4.11.2
   H2O + Gly-Cys <=> Glycine + L-Cysteine  (cytosol_0)
   Genes: Vibrio_splendidus_S52_bc47__testmultiplegenomes.RAST.CDS.1793 or Vibrio_splendidus_S52_bc47__testmultiplegenomes.RAST.CDS.1331 or Vibrio_splendidus_S52_bc47__testmultiplegenomes.RAST.CDS.2496 or Vibrio_splendidus_S52_bc47__testmultiplegenomes.RAST.CDS.1443 or Vibrio_splendidus_S52_bc47__testmultiplegenomes.RAST.CDS.1331 or Vibrio_splendidus_S52_bc47__testmultiplegenomes.RAST.CDS.444

32. aminopeptidase, EC 3.4.13.18
   H2O + gly-asp-L <=> Glycine + L-Aspartate  (cytosol_0)
   Genes: Vibrio_splendidus_S52_bc47__testmultiplegenomes.RAST.CDS.1793 or Vibrio_splendidus_S52_bc47__testmultiplegenomes.RAST.CDS.1331 or Vibrio_splendidus_S52_bc47__testmultiplegenomes.RAST.CDS.2496 or Vibrio_splendidus_S52_bc47__testmultiplegenomes.RAST.CDS.1443 or Vibrio_splendidus_S52_bc47__testmultiplegenomes.RAST.CDS.1331 or Vibrio_splendidus_S52_bc47__testmultiplegenomes.RAST.CDS.444

33. Gly-Phe aminopeptidase, EC 3.4.11.2
   H2O + Gly-Phe <=> Glycine + L-Phenylalanine  (cytosol_0)
   Genes: Vibrio_splendidus_S52_bc47__testmultiplegenomes.RAST.CDS.1793 or Vibrio_splendidus_S52_bc47__testmultiplegenomes.RAST.CDS.1331 or Vibrio_splendidus_S52_bc47__testmultiplegenomes.RAST.CDS.2496 or Vibrio_splendidus_S52_bc47__testmultiplegenomes.RAST.CDS.1443 or Vibrio_splendidus_S52_bc47__testmultiplegenomes.RAST.CDS.1331 or Vibrio_splendidus_S52_bc47__testmultiplegenomes.RAST.CDS.444

34. aminopeptidase, EC 3.4.13.18
   H2O + L-alanylglycine <=> Glycine + L-Alanine  (cytosol_0)
   Genes: Vibrio_splendidus_S52_bc47__testmultiplegenomes.RAST.CDS.1793 or Vibrio_splendidus_S52_bc47__testmultiplegenomes.RAST.CDS.1331 or Vibrio_splendidus_S52_bc47__testmultiplegenomes.RAST.CDS.2496 or Vibrio_splendidus_S52_bc47__testmultiplegenomes.RAST.CDS.1443 or Vibrio_splendidus_S52_bc47__testmultiplegenomes.RAST.CDS.1331 or Vibrio_splendidus_S52_bc47__testmultiplegenomes.RAST.CDS.444

35. Gly-Try aminopeptidase, EC 3.4.11.2
   H2O + Gly-Tyr <=> Glycine + L-Tyrosine  (cytosol_0)
   Genes: Vibrio_splendidus_S52_bc47__testmultiplegenomes.RAST.CDS.1793 or Vibrio_splendidus_S52_bc47__testmultiplegenomes.RAST.CDS.1331 or Vibrio_splendidus_S52_bc47__testmultiplegenomes.RAST.CDS.2496 or Vibrio_splendidus_S52_bc47__testmultiplegenomes.RAST.CDS.1443 or Vibrio_splendidus_S52_bc47__testmultiplegenomes.RAST.CDS.1331 or Vibrio_splendidus_S52_bc47__testmultiplegenomes.RAST.CDS.444

36. aminopeptidase, EC 3.4.13.18
   H2O + Gly-Gln <=> Glycine + L-Glutamine  (cytosol_0)
   Genes: Vibrio_splendidus_S52_bc47__testmultiplegenomes.RAST.CDS.1793 or Vibrio_splendidus_S52_bc47__testmultiplegenomes.RAST.CDS.1331 or Vibrio_splendidus_S52_bc47__testmultiplegenomes.RAST.CDS.2496 or Vibrio_splendidus_S52_bc47__testmultiplegenomes.RAST.CDS.1443 or Vibrio_splendidus_S52_bc47__testmultiplegenomes.RAST.CDS.1331 or Vibrio_splendidus_S52_bc47__testmultiplegenomes.RAST.CDS.444

37. methionyl aminopeptidase
   H2O + gly-glu-L <=> L-Glutamate + Glycine  (cytosol_0)
   Genes: Vibrio_splendidus_S52_bc47__testmultiplegenomes.RAST.CDS.1793 or Vibrio_splendidus_S52_bc47__testmultiplegenomes.RAST.CDS.1331 or Vibrio_splendidus_S52_bc47__testmultiplegenomes.RAST.CDS.2496 or Vibrio_splendidus_S52_bc47__testmultiplegenomes.RAST.CDS.1443 or Vibrio_splendidus_S52_bc47__testmultiplegenomes.RAST.CDS.1331 or Vibrio_splendidus_S52_bc47__testmultiplegenomes.RAST.CDS.444

38. 10-Formyltetrahydrofolate:L-glutamate ligase (ADP-forming), EC 6.3.2.12, 6.3.2.17
   ATP + L-Glutamate + 10-Formyltetrahydrofolate => ADP + Phosphate + H+ + 10-Formyl-THF-L-glutamate  (cytosol_0)
   Genes: Vibrio_splendidus_S52_bc47__testmultiplegenomes.RAST.CDS.1950 and Vibrio_splendidus_S52_bc47__testmultiplegenomes.RAST.CDS.1950

39. methionyl aminopeptidase
   H2O + ala-L-glu-L <=> L-Glutamate + L-Alanine  (cytosol_0)
   Genes: Vibrio_splendidus_S52_bc47__testmultiplegenomes.RAST.CDS.1793 or Vibrio_splendidus_S52_bc47__testmultiplegenomes.RAST.CDS.1331 or Vibrio_splendidus_S52_bc47__testmultiplegenomes.RAST.CDS.2496 or Vibrio_splendidus_S52_bc47__testmultiplegenomes.RAST.CDS.1443 or Vibrio_splendidus_S52_bc47__testmultiplegenomes.RAST.CDS.1331 or Vibrio_splendidus_S52_bc47__testmultiplegenomes.RAST.CDS.444

40. gamma glutamyltranspeptidase family protein, EC 2.3.2.2
   L-Glutamate + H+ + L-3-Cyanoalanine => H2O + CO2 + gamma-Glutamyl-3-aminopropiononitrile  (cytosol_0)
   Genes: Vibrio_splendidus_S52_bc47__testmultiplegenomes.RAST.CDS.3339 or Vibrio_splendidus_S52_bc47__testmultiplegenomes.RAST.CDS.1128

41. GramNegativeBiomass auto biomass
   0.154519 L-Phenylalanine + 0.00280616 Menaquinone 8 + 0.00280616 fe3 + 0.00280616 NADP + 0.0792636 L-Histidine + 0.219088 L-Glutamine + 0.0311453 Stearoylcardiolipin (B. subtilis) + 0.127801 L-Methionine + 0.00280616 CoA + 0.0250106 core oligosaccharide lipid A + 0.179456 L-Serine + 0.00280616 Ca2+ + 0.352233 L-Valine + 0.00280616 TPP + 0.0472019 L-Tryptophan + 0.0841036 CTP + 0.00280616 Cl- + 0.0908319 UTP + 0.0178801 dATP + 0.0311453 phosphatidylethanolamine dioctadecanoyl + 0.00280616 Pyridoxal phosphate + 0.211073 L-Threonine + 0.00280616 S-Adenosyl-L-methionine + 0.0250106 Bactoprenyl diphosphate + 0.00280616 K+ + 0.00280616 Spermidine + 0.200831 L-Aspartate + 0.0761465 L-Cysteine + 0.00280616 Heme + 0.0250106 Peptidoglycan polymer (n subunits) + 40.1102 ATP + 0.00280616 Mn2+ + 0.200831 L-Asparagine + 0.00280616 Zn2+ + 0.00280616 2-Demethylmenaquinone 8 + 0.246697 L-Arginine + 0.0178801 TTP + 0.00280616 Putrescine + 0.0141631 dGTP + 0.00280616 Sulfate + 0.00280616 Mg + 0.00280616 Calomide + 0.219088 L-Glutamate + DNA replication + 0.120677 L-Tyrosine + 0.50987 Glycine + 0.00280616 NAD + 0.00280616 Riboflavin + 0.00280616 ACP + Protein biosynthesis + 35.5403 H2O + 0.00280616 Ubiquinone-8 + 0.285438 L-Lysine + 0.00280616 Tetrahydrofolate + 0.0141631 dCTP + 0.00280616 UDP-N-acetylglucosamine + 0.427934 L-Alanine + 0.00280616 Co2+ + 0.0311453 Phosphatidylglycerol dioctadecanoyl + 0.00280616 10-Formyltetrahydrofolate + 0.135407 GTP + 0.00280616 FMN + 0.184355 L-Proline + 0.375389 L-Leucine + 0.241799 L-Isoleucine + 0.00280616 Fe2+ + 0.00280616 Siroheme + 0.00280616 Cu2+ + RNA transcription + 0.00280616 5-Methyltetrahydrofolate + 0.00280616 BIOT + 0.00280616 GSH + 0.00280616 FAD => 0.00280616 Cobinamide + 0.484605 PPi + 40 H+ + 0.00280616 apo-ACP + 0.00280616 Dimethylbenzimidazole + Biomass + 0.0250106 Peptidoglycan polymer (n-1 subunits) + 39.9972 Phosphate + 40 ADP  (cytosol_0)

42. Peptidoglycan subunit synthesis
   Undecaprenyl-diphospho-N-acetylmuramoyl--N-acetylglucosamine-L-ala-D-glu-meso-2-6-diaminopimeloyl-D-ala-D-ala + Peptidoglycan polymer (n-1 subunits) <=> Bactoprenyl diphosphate + Peptidoglycan polymer (n subunits)  (cytosol_0)
   Genes: Vibrio_splendidus_S52_bc47__testmultiplegenomes.RAST.CDS.1595 or Vibrio_splendidus_S52_bc47__testmultiplegenomes.RAST.CDS.1297

43. methionyl aminopeptidase
   H2O + ala-L-Thr-L <=> L-Alanine + L-Threonine  (cytosol_0)
   Genes: Vibrio_splendidus_S52_bc47__testmultiplegenomes.RAST.CDS.1793 or Vibrio_splendidus_S52_bc47__testmultiplegenomes.RAST.CDS.1331 or Vibrio_splendidus_S52_bc47__testmultiplegenomes.RAST.CDS.2496 or Vibrio_splendidus_S52_bc47__testmultiplegenomes.RAST.CDS.1443 or Vibrio_splendidus_S52_bc47__testmultiplegenomes.RAST.CDS.1331 or Vibrio_splendidus_S52_bc47__testmultiplegenomes.RAST.CDS.444

44. aminopeptidase, EC 3.4.13.18
   H2O + Ala-Gln <=> L-Alanine + L-Glutamine  (cytosol_0)
   Genes: Vibrio_splendidus_S52_bc47__testmultiplegenomes.RAST.CDS.1793 or Vibrio_splendidus_S52_bc47__testmultiplegenomes.RAST.CDS.1331 or Vibrio_splendidus_S52_bc47__testmultiplegenomes.RAST.CDS.2496 or Vibrio_splendidus_S52_bc47__testmultiplegenomes.RAST.CDS.1443 or Vibrio_splendidus_S52_bc47__testmultiplegenomes.RAST.CDS.1331 or Vibrio_splendidus_S52_bc47__testmultiplegenomes.RAST.CDS.444

45. aminopeptidase, EC 3.4.13.18
   H2O + ala-L-asp-L <=> L-Alanine + L-Aspartate  (cytosol_0)
   Genes: Vibrio_splendidus_S52_bc47__testmultiplegenomes.RAST.CDS.1793 or Vibrio_splendidus_S52_bc47__testmultiplegenomes.RAST.CDS.1331 or Vibrio_splendidus_S52_bc47__testmultiplegenomes.RAST.CDS.2496 or Vibrio_splendidus_S52_bc47__testmultiplegenomes.RAST.CDS.1443 or Vibrio_splendidus_S52_bc47__testmultiplegenomes.RAST.CDS.1331 or Vibrio_splendidus_S52_bc47__testmultiplegenomes.RAST.CDS.444

46. aminopeptidase, EC 3.4.13.18
   H2O + Ala-His <=> L-Alanine + L-Histidine  (cytosol_0)
   Genes: Vibrio_splendidus_S52_bc47__testmultiplegenomes.RAST.CDS.1793 or Vibrio_splendidus_S52_bc47__testmultiplegenomes.RAST.CDS.1331 or Vibrio_splendidus_S52_bc47__testmultiplegenomes.RAST.CDS.2496 or Vibrio_splendidus_S52_bc47__testmultiplegenomes.RAST.CDS.1443 or Vibrio_splendidus_S52_bc47__testmultiplegenomes.RAST.CDS.1331 or Vibrio_splendidus_S52_bc47__testmultiplegenomes.RAST.CDS.444

47. methionyl aminopeptidase
   H2O + H+ + met-L-ala-L <=> L-Alanine + L-Methionine  (cytosol_0)
   Genes: Vibrio_splendidus_S52_bc47__testmultiplegenomes.RAST.CDS.1793 or Vibrio_splendidus_S52_bc47__testmultiplegenomes.RAST.CDS.1331 or Vibrio_splendidus_S52_bc47__testmultiplegenomes.RAST.CDS.2496 or Vibrio_splendidus_S52_bc47__testmultiplegenomes.RAST.CDS.1443 or Vibrio_splendidus_S52_bc47__testmultiplegenomes.RAST.CDS.1331 or Vibrio_splendidus_S52_bc47__testmultiplegenomes.RAST.CDS.444

48. L methionine thioredoxin disulfide S oxidoreductase L methionine R S oxide forming, EC 1.8.4.14
   H2O + L-Methionine + trdox <=> trdrd + L-Methionine (R)-S-oxide  (cytosol_0)
   Genes: Vibrio_splendidus_S52_bc47__testmultiplegenomes.RAST.CDS.2491

49. O3 acetyl L serine thiosulfate 2 amino 2 carboxyethyltransferase reducing L cysteine forming, EC 2.5.1.47, 2.5.1.49
   H2S2O3 + O-Acetyl-L-serine + trdrd => Acetate + H+ + Sulfite + L-Cysteine + trdox  (cytosol_0)
   Genes: Vibrio_splendidus_S52_bc47__testmultiplegenomes.RAST.CDS.1856

50. peptide-methionine:thioredoxin-disulfide S-oxidoreductase, EC 1.8.4.12
   H2O + trdox + Peptide-L-methionine <=> trdrd + Peptide-L-methionine (R)-S-oxide  (cytosol_0)
   Genes: Vibrio_splendidus_S52_bc47__testmultiplegenomes.RAST.CDS.4733 or Vibrio_splendidus_S52_bc47__testmultiplegenomes.RAST.CDS.1973

51. AMP sulfite thioredoxin disulfide oxidoreductaseadenosine 5 phosphosulfate forming, EC 1.8.4.10
   APS + trdrd => AMP + H+ + Sulfite + trdox  (cytosol_0)
   Genes: Vibrio_splendidus_S52_bc47__testmultiplegenomes.RAST.CDS.728

52. hydrogen peroxide reductase (thioredoxin), EC 1.11.1.-
   H2O2 + trdrd => 2 H2O + trdox  (cytosol_0)
   Genes: Vibrio_splendidus_S52_bc47__testmultiplegenomes.RAST.CDS.1838

53. aminopeptidase, EC 3.4.13.18
   H2O + Gly-Met <=> Glycine + L-Methionine  (cytosol_0)
   Genes: Vibrio_splendidus_S52_bc47__testmultiplegenomes.RAST.CDS.1793 or Vibrio_splendidus_S52_bc47__testmultiplegenomes.RAST.CDS.1331 or Vibrio_splendidus_S52_bc47__testmultiplegenomes.RAST.CDS.2496 or Vibrio_splendidus_S52_bc47__testmultiplegenomes.RAST.CDS.1443 or Vibrio_splendidus_S52_bc47__testmultiplegenomes.RAST.CDS.1331 or Vibrio_splendidus_S52_bc47__testmultiplegenomes.RAST.CDS.444

54. Gly-Leu aminopeptidase, EC 3.4.11.2
   H2O + Gly-Leu <=> Glycine + L-Leucine  (cytosol_0)
   Genes: Vibrio_splendidus_S52_bc47__testmultiplegenomes.RAST.CDS.1793 or Vibrio_splendidus_S52_bc47__testmultiplegenomes.RAST.CDS.1331 or Vibrio_splendidus_S52_bc47__testmultiplegenomes.RAST.CDS.2496 or Vibrio_splendidus_S52_bc47__testmultiplegenomes.RAST.CDS.1443 or Vibrio_splendidus_S52_bc47__testmultiplegenomes.RAST.CDS.1331 or Vibrio_splendidus_S52_bc47__testmultiplegenomes.RAST.CDS.444

55. methionyl aminopeptidase
   H2O + gly-asn-L <=> Glycine + L-Asparagine  (cytosol_0)
   Genes: Vibrio_splendidus_S52_bc47__testmultiplegenomes.RAST.CDS.1793 or Vibrio_splendidus_S52_bc47__testmultiplegenomes.RAST.CDS.1331 or Vibrio_splendidus_S52_bc47__testmultiplegenomes.RAST.CDS.2496 or Vibrio_splendidus_S52_bc47__testmultiplegenomes.RAST.CDS.1443 or Vibrio_splendidus_S52_bc47__testmultiplegenomes.RAST.CDS.1331 or Vibrio_splendidus_S52_bc47__testmultiplegenomes.RAST.CDS.444

56. L phenylalanine tetrahydrobiopterin oxygen oxidoreductase4 hydroxylating, EC 1.14.16.1
   O2 + L-Phenylalanine + Tetrahydrobiopterin => L-Tyrosine + 4a-Hydroxytetrahydrobiopterin  (cytosol_0)
   Genes: Vibrio_splendidus_S52_bc47__testmultiplegenomes.RAST.CDS.4281

57. 4a-hydroxytetrahydrobiopterin hydro-lyase, EC 4.2.1.96
   4a-Hydroxytetrahydrobiopterin <=> H2O + Dihydrobiopterin  (cytosol_0)
   Genes: Vibrio_splendidus_S52_bc47__testmultiplegenomes.RAST.CDS.4280

58. quinone reductase, EC 1.6.5.2, 1.6.5.3
   NADH + H+ + 2-Demethylmenaquinone 8 => NAD + 2-Demethylmenaquinol 8  (cytosol_0)
   Genes: Vibrio_splendidus_S52_bc47__testmultiplegenomes.RAST.CDS.60 or Vibrio_splendidus_S52_bc47__testmultiplegenomes.RAST.CDS.4

59. Trimethylamine N-oxide reductase (demethylmenaquinol 8)
   H+ + (CH3)3NO + 2-Demethylmenaquinol 8 <=> H2O + (CH3)3N + 2-Demethylmenaquinone 8  (cytosol_0)
   Genes: Vibrio_splendidus_S52_bc47__testmultiplegenomes.RAST.CDS.2246 or Vibrio_splendidus_S52_bc47__testmultiplegenomes.RAST.CDS.2244 or Vibrio_splendidus_S52_bc47__testmultiplegenomes.RAST.CDS.2245

60. Trimethylamine N-oxide reductase (menaquinol 8)
   H+ + (CH3)3NO + Menaquinol 8 <=> H2O + (CH3)3N + Menaquinone 8  (cytosol_0)
   Genes: Vibrio_splendidus_S52_bc47__testmultiplegenomes.RAST.CDS.3076 or Vibrio_splendidus_S52_bc47__testmultiplegenomes.RAST.CDS.3077

61. NADH dehydrogenase (menaquinone-8 & 0 protons), EC 1.6.5.3
   NADH + H+ + Menaquinone 8 => NAD + Menaquinol 8  (cytosol_0)
   Genes: Vibrio_splendidus_S52_bc47__testmultiplegenomes.RAST.CDS.60 or Vibrio_splendidus_S52_bc47__testmultiplegenomes.RAST.CDS.4

62. Dimethyl sulfoxide reductase (Menaquinol 8)
   DMSO + Menaquinol 8 <=> H2O + Methyl sulfide + Menaquinone 8  (cytosol_0)
   Genes: Vibrio_splendidus_S52_bc47__testmultiplegenomes.RAST.CDS.2246 or Vibrio_splendidus_S52_bc47__testmultiplegenomes.RAST.CDS.2244 or Vibrio_splendidus_S52_bc47__testmultiplegenomes.RAST.CDS.2245

63. Dimethyl sulfoxide reductase (Demethylmenaquinol 8)
   DMSO + 2-Demethylmenaquinol 8 <=> H2O + Methyl sulfide + 2-Demethylmenaquinone 8  (cytosol_0)
   Genes: Vibrio_splendidus_S52_bc47__testmultiplegenomes.RAST.CDS.2246 or Vibrio_splendidus_S52_bc47__testmultiplegenomes.RAST.CDS.2244 or Vibrio_splendidus_S52_bc47__testmultiplegenomes.RAST.CDS.2245

64. L-Lactate dehydrogenase (menaquinone), EC 1.1.2.3
   L-Lactate + Menaquinone 8 => Pyruvate + Menaquinol 8  (cytosol_0)
   Genes: Vibrio_splendidus_S52_bc47__testmultiplegenomes.RAST.CDS.4167

65. dihydroorotic acid (menaquinone-8), EC 1.3.3.1
   S-Dihydroorotate + Menaquinone 8 => Orotate + Menaquinol 8  (cytosol_0)
   Genes: Vibrio_splendidus_S52_bc47__testmultiplegenomes.RAST.CDS.2499

66. isopentadecanoyl-CDPdiacylglycerol:sn-glycerol-3-phosphate 3-phosphatidyltransferase, EC 2.7.8.5
   Glycerol-3-phosphate + CDP-1,2-diisopentadecanoylglycerol <=> CMP + Diisopentadecanoylphosphatidylglycerophosphate  (cytosol_0)
   Genes: Vibrio_splendidus_S52_bc47__testmultiplegenomes.RAST.CDS.2234

67. isopentadecanoyl-Phosphatidylglycerophosphate phosphohydrolase, EC 3.1.3.27
   H2O + Diisopentadecanoylphosphatidylglycerophosphate => Phosphate + H+ + Diisopentadecanoylphosphatidylglycerol  (cytosol_0)
   Genes: Vibrio_splendidus_S52_bc47__testmultiplegenomes.RAST.CDS.1737 or Vibrio_splendidus_S52_bc47__testmultiplegenomes.RAST.CDS.3979

68. anteisopentadecanoyl-glycerol-3-phosphate O-acyltransferase, EC 2.3.1.15
   Glycerol-3-phosphate + fa4coa => CoA + 1-anteisopentadecanoyl-sn-glycerol 3-phosphate  (cytosol_0)
   Genes: Vibrio_splendidus_S52_bc47__testmultiplegenomes.RAST.CDS.1186

69. isoheptadecanoyl-glycerol-3-phosphate O-acyltransferase, EC 2.3.1.15
   Glycerol-3-phosphate + fa11coa => CoA + 1-isoheptadecanoyl-sn-glycerol 3-phosphate  (cytosol_0)
   Genes: Vibrio_splendidus_S52_bc47__testmultiplegenomes.RAST.CDS.1186

70. Lysophospholipase L2 (2-acylglycerophosphotidate, n-C12:0), EC 3.1.1.5
   H2O + 2-dodecanoyl-sn-glycerol 3-phosphate <=> 2 H+ + Glycerol-3-phosphate + ddca  (cytosol_0)
   Genes: Vibrio_splendidus_S52_bc47__testmultiplegenomes.RAST.CDS.4691 or Vibrio_splendidus_S52_bc47__testmultiplegenomes.RAST.CDS.1162

71. Lysophospholipase L1 (2-acylglycerophosphotidate, n-C12:0) (periplasm), EC 3.1.1.5
   H2O + 1-dodecanoyl-sn-glycerol 3-phosphate <=> H+ + Glycerol-3-phosphate + ddca  (cytosol_0)
   Genes: Vibrio_splendidus_S52_bc47__testmultiplegenomes.RAST.CDS.4691 or Vibrio_splendidus_S52_bc47__testmultiplegenomes.RAST.CDS.1162

72. Lysophospholipase L2 (2-acylglycerophosphotidate, n-C18:1), EC 3.1.1.5
   H2O + 2-octadec-11-enoyl-sn-glycerol 3-phosphate <=> 2 H+ + Glycerol-3-phosphate + octadecenoate  (cytosol_0)
   Genes: Vibrio_splendidus_S52_bc47__testmultiplegenomes.RAST.CDS.4691 or Vibrio_splendidus_S52_bc47__testmultiplegenomes.RAST.CDS.1162

73. Lysophospholipase L1 (2-acylglycerophosphotidate, n-C18:1) (periplasm), EC 3.1.1.5
   H2O + 1-octadec-11-enoyl-sn-glycerol 3-phosphate <=> 2 H+ + Glycerol-3-phosphate + octadecenoate  (cytosol_0)
   Genes: Vibrio_splendidus_S52_bc47__testmultiplegenomes.RAST.CDS.4691 or Vibrio_splendidus_S52_bc47__testmultiplegenomes.RAST.CDS.1162

74. anteisopentadecanoyl-CDPdiacylglycerol:sn-glycerol-3-phosphate 3-phosphatidyltransferase, EC 2.7.8.5
   Glycerol-3-phosphate + CDP-1,2-dianteisopentadecanoylglycerol <=> CMP + Dianteisopentadecanoylphosphatidylglycerophosphate  (cytosol_0)
   Genes: Vibrio_splendidus_S52_bc47__testmultiplegenomes.RAST.CDS.2234

75. anteisopentadecanoyl-Phosphatidylglycerophosphate phosphohydrolase, EC 3.1.3.27
   H2O + Dianteisopentadecanoylphosphatidylglycerophosphate => Phosphate + H+ + Dianteisopentadecanoylphosphatidylglycerol  (cytosol_0)
   Genes: Vibrio_splendidus_S52_bc47__testmultiplegenomes.RAST.CDS.1737 or Vibrio_splendidus_S52_bc47__testmultiplegenomes.RAST.CDS.3979

76. glycerol-3-phosphate acyltransferase (C18:0), EC 2.3.1.15
   H+ + Glycerol-3-phosphate + Octadecanoyl-ACP => ACP + 1-octadecanoyl-sn-glycerol 3-phosphate  (cytosol_0)
   Genes: Vibrio_splendidus_S52_bc47__testmultiplegenomes.RAST.CDS.1186

77. stearyl-ACP:[acyl-carrier-protein] transferase, EC 2.3.1.3
   CoA + H+ + Octodecanoyl-ACP <=> strcoa + ACP  (cytosol_0)
   Genes: Vibrio_splendidus_S52_bc47__testmultiplegenomes.RAST.CDS.2055

78. acyl-[acyl-carrier-protein] synthetase  (n-C16:1), EC 6.2.1.20
   ATP + ACP + hexadecenoate => PPi + AMP + 2 H+ + Hexadecenoyl-ACP  (cytosol_0)
   Genes: Vibrio_splendidus_S52_bc47__testmultiplegenomes.RAST.CDS.143 or (Vibrio_splendidus_S52_bc47__testmultiplegenomes.RAST.CDS.275 or Vibrio_splendidus_S52_bc47__testmultiplegenomes.RAST.CDS.274 or Vibrio_splendidus_S52_bc47__testmultiplegenomes.RAST.CDS.2057)

79. glycerol-3-phosphate acyltransferase (C16:1), EC 2.3.1.15
   2 H+ + Glycerol-3-phosphate + Hexadecenoyl-ACP => ACP + 1-hexadec-9-enoyl-sn-glycerol 3-phosphate  (cytosol_0)
   Genes: Vibrio_splendidus_S52_bc47__testmultiplegenomes.RAST.CDS.1186

80. palmitate acyl carrier protein ligase, EC 6.2.1.20
   ATP + Palmitate + ACP => PPi + AMP + 2 H+ + Palmitoyl-ACP  (cytosol_0)
   Genes: Vibrio_splendidus_S52_bc47__testmultiplegenomes.RAST.CDS.143

81. glycerol-3-phosphate acyltransferase (C16:0), EC 2.3.1.15
   2 H+ + Glycerol-3-phosphate + Palmitoyl-ACP => ACP + 1-hexadecanoyl-sn-glycerol 3-phosphate  (cytosol_0)
   Genes: Vibrio_splendidus_S52_bc47__testmultiplegenomes.RAST.CDS.1186 or (Vibrio_splendidus_S52_bc47__testmultiplegenomes.RAST.CDS.275 or Vibrio_splendidus_S52_bc47__testmultiplegenomes.RAST.CDS.2057 or Vibrio_splendidus_S52_bc47__testmultiplegenomes.RAST.CDS.274)

82. acyl-[acyl-carrier-protein] synthetase  (n-C8:0), EC 6.2.1.20, 6.2.1.47
   ATP + octanoate + ACP => PPi + AMP + H+ + Octanoyl-ACP  (cytosol_0)
   Genes: Vibrio_splendidus_S52_bc47__testmultiplegenomes.RAST.CDS.143

83. laurate acyl carrier protein ligase, EC 6.2.1.20
   ATP + ddca + ACP => PPi + AMP + H+ + Dodecanoyl-ACP  (cytosol_0)
   Genes: (Vibrio_splendidus_S52_bc47__testmultiplegenomes.RAST.CDS.274 or Vibrio_splendidus_S52_bc47__testmultiplegenomes.RAST.CDS.2057 or Vibrio_splendidus_S52_bc47__testmultiplegenomes.RAST.CDS.275) or Vibrio_splendidus_S52_bc47__testmultiplegenomes.RAST.CDS.143

84. glycerol-3-phosphate acyltransferase (C12:0), EC 2.3.1.15
   Glycerol-3-phosphate + Dodecanoyl-ACP => ACP + 1-dodecanoyl-sn-glycerol 3-phosphate  (cytosol_0)
   Genes: Vibrio_splendidus_S52_bc47__testmultiplegenomes.RAST.CDS.1186 or (Vibrio_splendidus_S52_bc47__testmultiplegenomes.RAST.CDS.275 or Vibrio_splendidus_S52_bc47__testmultiplegenomes.RAST.CDS.2057 or Vibrio_splendidus_S52_bc47__testmultiplegenomes.RAST.CDS.274)

85. acyl-[acyl-carrier-protein] synthetase  (n-C14:1), EC 6.2.1.20
   ATP + ACP + tetradecenoate => PPi + AMP + 2 H+ + Tetradecenoyl-ACP  (cytosol_0)
   Genes: Vibrio_splendidus_S52_bc47__testmultiplegenomes.RAST.CDS.275 or Vibrio_splendidus_S52_bc47__testmultiplegenomes.RAST.CDS.2057 or Vibrio_splendidus_S52_bc47__testmultiplegenomes.RAST.CDS.274

86. glycerol-3-phosphate acyltransferase (C14:1), EC 2.3.1.15
   2 H+ + Glycerol-3-phosphate + Tetradecenoyl-ACP => ACP + 1-tetradec-7-enoyl-sn-glycerol 3-phosphate  (cytosol_0)
   Genes: Vibrio_splendidus_S52_bc47__testmultiplegenomes.RAST.CDS.1186 or (Vibrio_splendidus_S52_bc47__testmultiplegenomes.RAST.CDS.274 or Vibrio_splendidus_S52_bc47__testmultiplegenomes.RAST.CDS.2057 or Vibrio_splendidus_S52_bc47__testmultiplegenomes.RAST.CDS.275)

87. Lysophospholipase L1 (2-acylglycerophosphotidate, n-C14:1) (periplasm), EC 3.1.1.5
   H2O + 1-tetradec-7-enoyl-sn-glycerol 3-phosphate => 2 H+ + Glycerol-3-phosphate + tetradecenoate  (cytosol_0)
   Genes: Vibrio_splendidus_S52_bc47__testmultiplegenomes.RAST.CDS.4691 or Vibrio_splendidus_S52_bc47__testmultiplegenomes.RAST.CDS.1162

88. Phosphatidylglycerol synthase (n-C16:0), EC 2.7.8.5
   Glycerol-3-phosphate + CDP-1,2-dihexadecanoylglycerol <=> CMP + Phosphatidylglycerophosphate dihexadecanoyl  (cytosol_0)
   Genes: Vibrio_splendidus_S52_bc47__testmultiplegenomes.RAST.CDS.2234

89. phosphatidylglycerol phosphate phosphatase (n-C16:0), EC 3.1.3.27
   H2O + Phosphatidylglycerophosphate dihexadecanoyl => Phosphate + H+ + Phosphatidylglycerol dihexadecanoyl  (cytosol_0)
   Genes: Vibrio_splendidus_S52_bc47__testmultiplegenomes.RAST.CDS.1737 or Vibrio_splendidus_S52_bc47__testmultiplegenomes.RAST.CDS.3979

90. apolipoprotein N-acyltransferase (phosphatidylglycerol, periplasm)
   applipoprotein + Phosphatidylglycerol dihexadecanoyl <=> H+ + Lipoprotein + 2-Acyl-sn-glycero-3-phosphoglycerol hexadecanoyl  (cytosol_0)
   Genes: Vibrio_splendidus_S52_bc47__testmultiplegenomes.RAST.CDS.321

91. apolipoprotein N-acyltransferase (phosphatidylethanolamine, periplasm)
   applipoprotein + phosphatidylethanolamine dihexadecanoyl <=> H+ + Lipoprotein + 2-Acyl-sn-glycero-3-phosphoethanolamine (n-C16:0)  (cytosol_0)
   Genes: Vibrio_splendidus_S52_bc47__testmultiplegenomes.RAST.CDS.321

92. 2-acyl-glycerophospho-ethanolamine acyltransferase (n-C16:0), EC 2.3.1.40
   ATP + Palmitate + 2-Acyl-sn-glycero-3-phosphoethanolamine (n-C16:0) => PPi + AMP + H+ + phosphatidylethanolamine dihexadecanoyl  (cytosol_0)
   Genes: Vibrio_splendidus_S52_bc47__testmultiplegenomes.RAST.CDS.143

93. 2-acyl-glycerophospho-glycerol acyltransferase (n-C16:0), EC 2.3.1.40
   ATP + Palmitate + 2-Acyl-sn-glycero-3-phosphoglycerol hexadecanoyl => PPi + AMP + H+ + Phosphatidylglycerol dihexadecanoyl  (cytosol_0)
   Genes: Vibrio_splendidus_S52_bc47__testmultiplegenomes.RAST.CDS.143

94. Lysophospholipase L2 (2-acylglycerophosphoglycerol, n-C16:0), EC 3.1.1.5
   H2O + 2-Acyl-sn-glycero-3-phosphoglycerol hexadecanoyl <=> H+ + Palmitate + Glycerophosphoglycerol  (cytosol_0)
   Genes: Vibrio_splendidus_S52_bc47__testmultiplegenomes.RAST.CDS.4691 or Vibrio_splendidus_S52_bc47__testmultiplegenomes.RAST.CDS.1162

95. Lysophospholipase L2 (2-acylglycerophosphotidate, n-C16:0), EC 3.1.1.5
   H2O + 2-hexadecanoyl-sn-glycerol 3-phosphate <=> 2 H+ + Glycerol-3-phosphate + Palmitate  (cytosol_0)
   Genes: Vibrio_splendidus_S52_bc47__testmultiplegenomes.RAST.CDS.4691 or Vibrio_splendidus_S52_bc47__testmultiplegenomes.RAST.CDS.1162

96. Phosphatidylglycerol synthase (n-C18:1), EC 2.7.8.5
   Glycerol-3-phosphate + CDP-1,2-dioctadec-11-enoylglycerol <=> CMP + Phosphatidylglycerophosphate dioctadec-11-enoyl  (cytosol_0)
   Genes: Vibrio_splendidus_S52_bc47__testmultiplegenomes.RAST.CDS.2234

97. phosphatidylglycerol phosphate phosphatase (n-C18:1), EC 3.1.3.27
   H2O + Phosphatidylglycerophosphate dioctadec-11-enoyl => Phosphate + H+ + Phosphatidylglycerol dioctadec-11-enoyl  (cytosol_0)
   Genes: Vibrio_splendidus_S52_bc47__testmultiplegenomes.RAST.CDS.1737 or Vibrio_splendidus_S52_bc47__testmultiplegenomes.RAST.CDS.3979

98. Lysophospholipase L2 (2-acylglycerophosphotidate, n-C18:0), EC 3.1.1.5
   H2O + 2-octadecanoyl-sn-glycerol 3-phosphate <=> 2 H+ + Glycerol-3-phosphate + ocdca  (cytosol_0)
   Genes: Vibrio_splendidus_S52_bc47__testmultiplegenomes.RAST.CDS.4691 or Vibrio_splendidus_S52_bc47__testmultiplegenomes.RAST.CDS.1162

99. isopentadecanoyl-glycerol-3-phosphate O-acyltransferase, EC 2.3.1.15
   Glycerol-3-phosphate + fa3coa => CoA + 1-isopentadecanoyl-sn-glycerol 3-phosphate  (cytosol_0)
   Genes: Vibrio_splendidus_S52_bc47__testmultiplegenomes.RAST.CDS.1186

100. Lysophospholipase L1 (2-acylglycerophosphotidate, n-C18:0) (periplasm), EC 3.1.1.5
   H2O + 1-octadecanoyl-sn-glycerol 3-phosphate <=> H+ + Glycerol-3-phosphate + ocdca  (cytosol_0)
   Genes: Vibrio_splendidus_S52_bc47__testmultiplegenomes.RAST.CDS.4691 or Vibrio_splendidus_S52_bc47__testmultiplegenomes.RAST.CDS.1162

101. isohexadecanoyl-CDPdiacylglycerol:sn-glycerol-3-phosphate 3-phosphatidyltransferase, EC 2.7.8.5
   Glycerol-3-phosphate + CDP-1,2-diisohexadecanoylglycerol <=> CMP + Diisohexadecanoylphosphatidylglycerophosphate  (cytosol_0)
   Genes: Vibrio_splendidus_S52_bc47__testmultiplegenomes.RAST.CDS.2234